Organism: Cucumis melo

Inferred computationally, by protein orthology, from the curated rice pathway; names of forms and residue numbers follow that pathway's proteins.

Steps:

(1) syn-copalyl diphosphate->stemar-13-ene
Inputs: syn-copalyl diphosphate
Outputs: stemar-13-ene
Location: plastid stroma
Catalysed by: LOC103489622
Where:
  syn-copalyl diphosphate = 5alpha,9beta,10alpha-labda-8(20),13-dien-15-yl diphosphate

Members (1): LOC103489622

Pathway: Oryzalexin S biosynthesis
Plant Reactome R-CML-1119521; GO: diterpene phytoalexin biosynthetic process (GO:0051502)

Part of: Secondary metabolism